Pentose phosphate pathway in Leadbettera azotonutricia ZAS-9

Genome GCF_000214355.1 (Spirochaetota); 8 of 8 orthologous groups present.

- Zwf, Glucose-6-phosphate dehydrogenase (COG0364; EC 1.1.1.49): TREAZ_RS09625 (WP_015711649.1, 486 aa)
  D-glucose 6-phosphate + NADP(+) = 6-phospho-D-glucono-1,5-lactone + NADPH + H(+)
- Pgl, 6-phosphogluconolactonase (COG0363; EC 3.1.1.31): TREAZ_RS04515 (WP_015710631.1, 263 aa)
  6-phospho-D-glucono-1,5-lactone + H2O = 6-phospho-D-gluconate + H(+)
- Gnd, 6-phosphogluconate dehydrogenase (COG0362; EC 1.1.1.44): TREAZ_RS01180 (WP_015709957.1, 483 aa)
  6-phospho-D-gluconate + NADP(+) = D-ribulose 5-phosphate + CO2 + NADPH
- Rpe, Ribulose-5-phosphate 3-epimerase (COG0036; EC 5.1.3.1): TREAZ_RS08490 (WP_015711421.1, 219 aa), TREAZ_RS14570 (WP_015712654.1, 223 aa)
  D-ribulose 5-phosphate = D-xylulose 5-phosphate
- RpiA, Ribose 5-phosphate isomerase A (COG0120; EC 5.3.1.6): TREAZ_RS13310 (WP_015712400.1, 238 aa)
  aldehydo-D-ribose 5-phosphate = D-ribulose 5-phosphate
- RpiB, Ribose 5-phosphate isomerase B (COG0698; EC 5.3.1.6): TREAZ_RS01280 (WP_043923213.1, 191 aa), TREAZ_RS10035 (WP_015711735.1, 152 aa), TREAZ_RS11030 (WP_015711940.1, 152 aa)
  aldehydo-D-ribose 5-phosphate = D-ribulose 5-phosphate
- TktA, Transketolase (COG0021; EC 2.2.1.1): TREAZ_RS02685 (WP_015710256.1, 656 aa)
  D-sedoheptulose 7-phosphate + D-glyceraldehyde 3-phosphate = aldehydo-D-ribose 5-phosphate + D-xylulose 5-phosphate
- TalB, Transaldolase (COG0176; EC 2.2.1.2): TREAZ_RS00175 (WP_015709750.1, 364 aa), TREAZ_RS05020 (WP_201764783.1, 226 aa)
  D-sedoheptulose 7-phosphate + D-glyceraldehyde 3-phosphate = D-erythrose 4-phosphate + beta-D-fructose 6-phosphate
